Organism: Flavobacterium lacus. Proteins placed by automatic annotation (unreviewed entries).

Sub-pathway: CMP-3-deoxy-D-manno-octulosonate from 3-deoxy-D-manno-octulosonate and CTP
Step 1 of 1: 3-deoxy-manno-octulosonate cytidylyltransferase (EC 2.7.7.38). Genes: kdsB (B0I10_10493, A0A328WV13)
  3-deoxy-alpha-D-manno-oct-2-ulosonate + CTP = CMP-3-deoxy-beta-D-manno-octulosonate + diphosphate [RHEA:23448]

Pathway: CMP-3-deoxy-D-manno-octulosonate biosynthesis (nucleotide-sugar biosynthesis) in Flavobacterium lacus.
